Thymidylate biosynthesis in Turicibacter H121

Genome GCF_001543345.1 (Erysipelotrichia); 3 of 7 orthologous groups present.

- NrdD, Anaerobic ribonucleoside-triphosphate reductase (COG1328; EC 1.1.98.6): AT726_RS03620 (WP_082704870.1, 319 aa), AT726_RS03625 (WP_068759058.1, 119 aa), AT726_RS03635 (WP_068759060.1, 118 aa), AT726_RS03645 (WP_237297199.1, 176 aa)
  a ribonucleoside 5'-triphosphate + formate + H(+) = a 2'-deoxyribonucleoside 5'-triphosphate + CO2 + H2O
- Dut, dUTP pyrophosphatase (dUTPase) (COG0756; EC 3.6.1.23): AT726_RS03610 (WP_237297198.1, 80 aa)
  dUTP + H2O = dUMP + diphosphate + H(+)
- Tmk, Thymidylate kinase (COG0125; EC 2.7.4.9): AT726_RS04530 (WP_068759154.1, 209 aa)
  dTMP + ATP = dTDP + ADP
Not found in this genome: Dcd (COG0717), Dut2 (COG4508), ThyA (COG0207), ThyX (COG1351)
